Gluconeogenesis in Aurantiacibacter atlanticus

Class: Carbohydrate biosynthesis. Proteins placed by automatic annotation (unreviewed entries).

Member: pyruvate, water dikinase (EC 2.7.9.2). Genes: CP97_05665 (A0A0H4VB06), CP97_14400 (A0A0H4VKT7)
  pyruvate + ATP + H2O = phosphoenolpyruvate + AMP + phosphate + 2 H(+) [RHEA:11364]
Member: glucose-6-phosphate isomerase (EC 5.3.1.9). Genes: pgi (CP97_09000, A0A0H4VCP2)
  alpha-D-glucose 6-phosphate = beta-D-fructose 6-phosphate [RHEA:11816]
Member: triose-phosphate isomerase (EC 5.3.1.1). Genes: tpiA (CP97_09670, A0A0H4VG32)
  D-glyceraldehyde 3-phosphate = dihydroxyacetone phosphate [RHEA:18585]
Member: phosphoenolpyruvate carboxykinase (ATP) (EC 4.1.1.49). Genes: pckA (CP97_11095, A0A0H4VZ47)
  oxaloacetate + ATP = phosphoenolpyruvate + ADP + CO2 [RHEA:18617]
